Glycolysis in Arabidopsis thaliana

Class: Carbohydrate degradation. Proteins placed by automatic annotation (unreviewed entries).

Sub-pathway: D-glyceraldehyde 3-phosphate and glycerone phosphate from D-glucose
Step 1 of 4: hexokinase (EC 2.7.1.1). Genes: At4g29130 (Q0WLE0)
  a D-hexose + ATP = a D-hexose 6-phosphate + ADP + H(+) [RHEA:22740]
  D-fructose + ATP = D-fructose 6-phosphate + ADP + H(+) [RHEA:16125]
Step 2 of 4: glucose-6-phosphate isomerase (EC 5.3.1.9). Genes: PGIC (Q84J52), PGI1 (At4g24620) (A0A090MHY5), MJB21.12 (At5g42740, A0A1P8BG38)
  alpha-D-glucose 6-phosphate = beta-D-fructose 6-phosphate [RHEA:11816]
Step 4 of 4: fructose-bisphosphate aldolase (EC 4.1.2.13). Genes: FBA6 (At2g36460, B3H6D7), At2g21330 (C0Z2F2), FBA1 (At2g21330, F4IGL5), FBA2 (At4g38970, F4JUJ5), At3g52930 (Q56Z19), FBA7 (At4g26520, A0A1P8B8Q8), FBA4 (At5g03690, A0A1P8BBB5)
  beta-D-fructose 1,6-bisphosphate = D-glyceraldehyde 3-phosphate + dihydroxyacetone phosphate [RHEA:14729]

Sub-pathway: pyruvate from D-glyceraldehyde 3-phosphate
Step 5 of 5: pyruvate kinase (EC 2.7.1.40). Genes: At3g52990 (A8MR07), At5g63680 (Q0WN17), Q8H176, Q8LFE1, MBK5.16 (At5g63680, Q9FFP6), MCD7.8 (At5g56350, Q9FM97), MAH20.13 (At5g08570, Q9FNN1), At3g25960 (Q9LU95), At3g55810 (Q9M044), At3g55650 (Q9M057), At2g36580 (Q9SJQ0), At3g04050 (Q9SQQ7)
  pyruvate + ATP = phosphoenolpyruvate + ADP + H(+) [RHEA:18157]

Not placed at a step:
Other members. Genes: HXK2 (At2g19860, A8MRW9), At3g52990 (B9DHB7), At3g04050 (Q1PET4), At2g36530 (Q56WK5), At5g08570 (Q7DPE5), At2g36580 (Q7EQ58), At5g56350 (Q7EQT5), Q944M3, At3g49160 (A0A1I9LMN7), HXK3 (At1g47840, A0A1P8ARU7), HKL1 (At1g50460, A0A1P8ASN0), LOS2 (At2g36530, A0A1P8B1N1)
